Clusters of the STRING functional association network
Organism: Faecalicatena contorta
Each line gives the genes, then the name.

CUO60405.1, CUO60447.1, CUP05649.1, CUP05669.1, CUP05715.1, CUP05740.1 -> DNA replication initiation, and YdcP-like superfamily
CUO55097.1, CUO55139.1, CUO55217.1, CUO55245.1, CUO55275.1, CUO55315.1 -> Mixed, incl. TfoX, N-terminal, and YcxB-like protein
CUP05693.1, CUP05763.1, CUP05781.1, CUP05806.1, CUP05826.1 -> Collagen binding
CUP12690.1, CUP12722.1, CUP12809.1, CUP12837.1, CUP12868.1, CUP12893.1, xerD_7 -> Mixed, incl. Glyoxalase-like domain, and T-Q ester bond containing domain
CUN92532.1, CUN92756.1, CUO04452.1, CUO16476.1, CUO16512.1, CUO16544.1, immR_8, CUO16601.1, CUO16627.1, CUO16655.1, CUO16679.1, lexA_2, dinB_3, umuD, CUO34962.1, CUO34984.1, CUO35011.1, lexA_3 -> Mostly uncharacterized, incl. LexA repressor, DNA-binding domain, and GrpB protein
CUO16601.1, CUO16627.1, CUO16655.1, CUO16679.1, lexA_2, dinB_3, umuD -> Mixed, incl. UmuC domain, and LexA DNA binding domain
CUN92532.1, CUN92756.1, CUO04452.1, CUO34962.1, CUO34984.1, CUO35011.1, lexA_3 -> Mixed, incl. GrpB protein, and LexA repressor, DNA-binding domain
ygaD, pgsA_1, yjjG, pgsA_2, yihX -> CDP-diacylglycerol--glycerol-3-phosphate 3-phosphatidyltransferase, and Nucleotidase activity
CUN66590.1, CUN66621.1, CUN66650.1, CUN66711.1, CUN66743.1 -> Mixed, incl. Domain of unknown function DUF4316, and Single-stranded DNA binding
CUN65219.1, CUN65247.1, CUN67209.1, ndoA_1, yedK, rarA_1, mazE, CUN73820.1, CUN73879.1, CUN73948.1, pinR, CUN95989.1, ndoA_2, CUN96704.1, CUO03767.1, CUO03802.1, CUO03829.1, CUO06782.1, CUO16265.1, CUO16295.1, CUO16321.1, CUO16341.1, ndoA_3, CUO17479.1, CUO18978.1, CUO20803.1, CUO25852.1, CUO25883.1, hin_3, CUO34764.1, mazF_1, CUO41970.1, CUO53317.1, CUO53343.1, tnpR_1, ndoA_4, mazF_2, CUO75763.1, CUO75777.1, CUO81662.1, CUO81741.1, hin_4, CUO87639.1, CUO95661.1, CUO95684.1, CUO95702.1, CUO95726.1, yijE_2, hin_5, CUP01366.1, CUP01394.1, yybR, CUP36737.1, CUP36914.1 -> Mixed, incl. DNA-binding recombinase domain, and Transposition
CUN65219.1, CUN65247.1, CUN67209.1, CUN73948.1, CUN96704.1, CUO03767.1, CUO03802.1, CUO03829.1, CUO06782.1, CUO16265.1, CUO16295.1, CUO16321.1, CUO16341.1, CUO17479.1, CUO18978.1, CUO20803.1, CUO25852.1, CUO25883.1, CUO41970.1, CUO53317.1, CUO53343.1, tnpR_1, CUO75763.1, CUO75777.1, CUO81662.1, CUO81741.1, hin_4, CUO87639.1, CUO95661.1, CUO95684.1, CUO95702.1, CUO95726.1, yijE_2, hin_5, CUP01366.1, CUP01394.1, CUP36737.1, CUP36914.1 -> Mixed, incl. Transposition, and DNA-binding recombinase domain
CUN65219.1, CUN65247.1, CUN73948.1, CUO06782.1, CUO16265.1, CUO16295.1, CUO16321.1, CUO16341.1, CUO18978.1, CUO20803.1, CUO53317.1, CUO53343.1, tnpR_1, CUO75763.1, CUO75777.1, hin_4, CUO95661.1, CUO95684.1, CUO95702.1, CUO95726.1, yijE_2, hin_5, CUP36914.1 -> Mixed, incl. DNA-binding recombinase domain, and EamA-like transporter family
CUN65219.1, CUN65247.1, CUO06782.1, CUO16265.1, CUO16295.1, CUO16321.1, CUO16341.1, CUO18978.1, tnpR_1, hin_4, CUO95661.1, CUO95684.1, CUO95702.1, CUO95726.1, yijE_2, hin_5 -> DNA-binding recombinase domain, and EamA-like transporter family
CUN65219.1, CUN65247.1, CUO06782.1, CUO16265.1, CUO16295.1, CUO16321.1, CUO16341.1, CUO18978.1, tnpR_1, hin_4, hin_5 -> DNA-binding recombinase domain
CUO16265.1, CUO16295.1, CUO16321.1, CUO18978.1, tnpR_1, hin_4 -> Resolvase, N terminal domain
CUO95661.1, CUO95684.1, CUO95702.1, CUO95726.1, yijE_2 -> EamA-like transporter family, and MerR-type HTH domain
CUN73948.1, CUO53317.1, CUO53343.1, CUO75763.1, CUO75777.1 -> Protein of unknown function DUF1697, and Flagellar assembly
CUN67209.1, CUN96704.1, CUO03767.1, CUO03802.1, CUO03829.1, CUO17479.1, CUO81662.1, CUO81741.1, CUO87639.1, CUP01366.1, CUP01394.1 -> Transposition, and DDE transposase retroviral integrase sub-family
CUN96704.1, CUO03767.1, CUO03802.1, CUO03829.1, CUO17479.1, CUO87639.1 -> Transposase sub-family, and Helix-turn-helix domain
CUN67209.1, CUO81662.1, CUO81741.1, CUP01366.1, CUP01394.1 -> DDE transposase sub-family, and Integrase, catalytic core
ndoA_1, yedK, rarA_1, mazE, CUN73820.1, CUN73879.1, pinR, CUN95989.1, ndoA_2, ndoA_3, hin_3, CUO34764.1, mazF_1, ndoA_4, mazF_2, yybR -> Mixed, incl. mRNA interferase PemK-like, and Deubiquitinase activity
ndoA_1, yedK, rarA_1, mazE, CUN73820.1, CUN73879.1, ndoA_3, ndoA_4, mazF_2, yybR -> mRNA interferase PemK-like, and AAA C-terminal domain
ndoA_1, ndoA_3, ndoA_4, mazF_2, yybR -> mRNA interferase PemK-like
yedK, rarA_1, mazE, CUN73820.1, CUN73879.1 -> Mixed, incl. AAA C-terminal domain, and SpoVT-AbrB domain superfamily
fabH, acpP_1, CUN60437.1, fabD, fabG_1, fabF, accB, fabZ, accC, accD, CUN60821.1, CUN60856.1, CUN72999.1, CUN81804.1, mlhB, acpP_2, srfAA, acpP_3, sfp_1, CUO06637.1, CUO17325.1, mbtB_1, mbtB_2, pksR, mbtB_3, dhbE_1, sfp_2, lgrE_1, dgdA, zntR, cfiB, lgrD, lgrE_2, mbtB_4, ppsD, CUO35682.1, mbtB_5, dhbE_2, sfp_3, lgrE_3, CUO37328.1, serS, bioA, birA, accD5, hsaD, CUO58903.1, rebM_1, CUP13840.1, CUP18614.1, CUP21570.1, bioB -> Mixed, incl. Monocarboxylic acid biosynthetic process, and Chloramphenicol acetyltransferase-like domain superfamily
CUO05933.1, CUO05987.1, CUO06015.1, dnaG_1, CUO06077.1, CUO06110.1, CUO06132.1, CUO58728.1, CUO58755.1, CUO58804.1, CUO58830.1, CUP01040.1, CUP11253.1, CUP18731.1 -> Mostly uncharacterized, incl. CHC2 zinc finger, and Virulence-associated protein E
CUO05987.1, CUO06015.1, dnaG_1, CUO06077.1, CUO06110.1, CUO06132.1 -> Mixed, incl. CHC2 zinc finger, and Virulence-associated protein E
fabH, acpP_1, CUN60437.1, fabD, fabG_1, fabF, accB, fabZ, accC, accD, CUN60821.1, CUN60856.1, CUN72999.1, acpP_2, srfAA, acpP_3, sfp_1, CUO06637.1, CUO17325.1, mbtB_1, mbtB_2, pksR, mbtB_3, dhbE_1, sfp_2, lgrE_1, dgdA, zntR, cfiB, lgrD, lgrE_2, mbtB_4, ppsD, CUO35682.1, mbtB_5, dhbE_2, sfp_3, lgrE_3, CUO37328.1, serS, bioA, birA, accD5, rebM_1, CUP18614.1, CUP21570.1, bioB -> Mixed, incl. Monocarboxylic acid biosynthetic process, and AMP-binding, conserved site
CUO58728.1, CUO58755.1, CUO58804.1, CUO58830.1, CUP01040.1, CUP11253.1, CUP18731.1 -> Mixed, incl. CAAX-box protein maturation, and DNA N-glycosylase activity
fabH, acpP_1, CUN60437.1, fabD, fabG_1, fabF, accB, fabZ, accC, accD, CUN60821.1, CUN60856.1, CUN72999.1, acpP_2, srfAA, acpP_3, sfp_1, CUO17325.1, mbtB_1, mbtB_2, pksR, mbtB_3, dhbE_1, sfp_2, lgrE_1, zntR, cfiB, lgrD, lgrE_2, mbtB_4, ppsD, CUO35682.1, mbtB_5, dhbE_2, sfp_3, lgrE_3, CUO37328.1, serS, birA, accD5 -> Mixed, incl. ACP-like superfamily, and Fatty acid biosynthesis
CUN78720.1, CUN86302.1, CUN86346.1, CUN93089.1, CUN93110.1, CUN93139.1, CUN93164.1, CUN94714.1, CUN94754.1, CUO04049.1, CUO05389.1, hicB, CUO12404.1, CUO12430.1, CUO12467.1, CUO12522.1, lexA_1, CUO12598.1, CUO12636.1, CUO15192.1, CUO25057.1, CUO26030.1, CUO26568.1, CUO28729.1, CUO33660.1, CUO40172.1, CUO41936.1, CUO51093.1, CUO51124.1, CUO57599.1, CUO57620.1, CUO57649.1, CUO58150.1, CUO65058.1, CUO65090.1, CUO65115.1, parB_3, CUO65174.1, CUO65204.1, CUO65278.1, CUO81784.1, CUO81810.1, CUO92976.1, CUO93208.1, CUO93233.1, yoeB, CUP19085.1, CUP22801.1, CUP29181.1, spxA, CUP33930.1, CUP33959.1, CUP34625.1, CUP36550.1, CUP44363.1, CUP44392.1, CUP44995.1 -> Mostly uncharacterized, incl. Toxin-antitoxin complex, and Schlafen, AlbA_2 domain
CUN78720.1, CUN93139.1, CUN93164.1, CUN94714.1, CUN94754.1, CUO04049.1, CUO05389.1, hicB, CUO12404.1, CUO12430.1, CUO12467.1, CUO12522.1, lexA_1, CUO12598.1, CUO12636.1, CUO15192.1, CUO25057.1, CUO26030.1, CUO26568.1, CUO28729.1, CUO33660.1, CUO40172.1, CUO41936.1, CUO51093.1, CUO51124.1, CUO58150.1, CUO65058.1, CUO65090.1, CUO65115.1, parB_3, CUO65174.1, CUO65204.1, CUO65278.1, CUO92976.1, CUO93208.1, CUO93233.1, CUP22801.1, CUP29181.1, CUP34625.1, CUP36550.1, CUP44363.1, CUP44392.1 -> Mixed, incl. Schlafen, AlbA_2 domain, and Restriction endonuclease type II-like
CUN78720.1, CUN93139.1, CUN93164.1, CUN94714.1, CUN94754.1, CUO04049.1, CUO05389.1, hicB, CUO12404.1, CUO12430.1, CUO12467.1, CUO12522.1, lexA_1, CUO12598.1, CUO12636.1, CUO15192.1, CUO25057.1, CUO26030.1, CUO28729.1, CUO33660.1, CUO40172.1, CUO41936.1, CUO51093.1, CUO51124.1, CUO58150.1, CUO92976.1, CUO93208.1, CUO93233.1, CUP22801.1, CUP29181.1, CUP34625.1, CUP36550.1, CUP44363.1, CUP44392.1 -> Mixed, incl. Schlafen, AlbA_2 domain, and Restriction endonuclease type II-like
CUN78720.1, CUN94714.1, CUN94754.1, CUO04049.1, CUO05389.1, hicB, CUO12404.1, CUO12430.1, CUO12467.1, CUO12522.1, lexA_1, CUO12598.1, CUO12636.1, CUO15192.1, CUO25057.1, CUO26030.1, CUO33660.1, CUO40172.1, CUO41936.1, CUO58150.1, CUO92976.1, CUP22801.1, CUP29181.1, CUP34625.1, CUP36550.1, CUP44363.1, CUP44392.1 -> Mixed, incl. Schlafen, AlbA_2 domain, and Predicted AAA-ATPase
CUN78720.1, CUO04049.1, CUO05389.1, CUO15192.1, CUO25057.1, CUO26030.1, CUO33660.1, CUO40172.1, CUO41936.1, CUO58150.1, CUO92976.1, CUP22801.1, CUP34625.1, CUP36550.1, CUP44363.1, CUP44392.1 -> Mixed, incl. Schlafen, AlbA_2 domain, and Predicted AAA-ATPase
CUN78720.1, CUO04049.1, CUO40172.1, CUO92976.1, CUP36550.1 -> Schlafen, AlbA_2 domain
CUO33660.1, CUO58150.1, CUP34625.1, CUP44363.1, CUP44392.1 -> Predicted AAA-ATPase, and Protein of unknown function DUF1349
fabH, CUN60437.1, fabD, fabG_1, fabF, accB, fabZ, accC, accD, CUN60821.1, CUN60856.1, acpP_2, acpP_3, cfiB, mbtB_4, birA, accD5 -> Mixed, incl. Fatty acid metabolism, and Nitronate monooxygenase
hicB, CUO12404.1, CUO12430.1, CUO12467.1, CUO12522.1, lexA_1 -> Mixed, incl. HicB-like antitoxin of toxin-antitoxin system, and DNA ligase activity
fabH, CUN60437.1, fabD, fabG_1, fabF, accB, fabZ, accD, acpP_2, acpP_3, mbtB_4 -> Fatty acid metabolism, and Fatty acid synthase activity
